MapMan bin: Protein modification > glycosylation > O-linked glycosylation > serine/threonine O-linked glycosylation > O-fucosyltransferase (SPY)
Species: Lonicera japonica
Database: MapMan bin assignment (PLAZA 5.0)
Identifier: 18.1.2.2.1
Parent bin: Protein modification > glycosylation > O-linked glycosylation > serine/threonine O-linked glycosylation

Genes assigned to this bin (1):
- Lj3A1009G52
